Limosilactobacillus fermentum BRD_L14

Carbohydrate-active enzymes of this genome, by CAZy family (locus or protein name [GenBank protein]).
Taxonomy ID: 1613
Lineage: cellular organisms; Bacteria; Bacillati; Bacillota; Bacilli; Lactobacillales; Lactobacillaceae; Limosilactobacillus
Glycoside Hydrolases (GH) in 23 proteins; GlycosylTransferases (GT) in 22 proteins; Carbohydrate-Binding Modules (CBM) in 9 proteins

GH2 (2): OP867_01360 [UZM85558.1]; OP867_10420 (UidA) [UZM85239.1]
GH8 (1): OP867_09855 [UZM85136.1]
GH13 (2): OP867_05915 (TreC) [UZM84429.1]; OP867_04085 [UZM86056.1]
GH25+CBM50+CBM50+CBM50 (2): OP867_07245 [UZM84673.1]; OP867_02750 [UZM85822.1]
GH28 (1): OP867_10430 [UZM85241.1]
GH30 (1): OP867_10415 [UZM85238.1]
GH31 (1): OP867_10445 [UZM85244.1]
GH32 (1): OP867_09355 [UZM85045.1]
GH36 (1): OP867_10610 [UZM85270.1]
GH43+CBM91 (1): OP867_02205 [UZM85721.1]
GH51 (1): OP867_09300 (fragment) [UZM85038.1]
GH65 (1): OP867_00145 [UZM85358.1]
GH73 (4): OP867_09490 [UZM85072.1]; OP867_07945 [UZM84810.1]; OP867_08385 [UZM84878.1]; OP867_08800 [UZM84952.1]
GH73+CBM50+CBM50+CBM50+CBM50+CBM50 (1): OP867_10765 [UZM85300.1]
GHnc (2): OP867_07305 [UZM84685.1]; OP867_02695 [UZM85811.1]
GT2 (9): OP867_00465 [UZM85417.1]; OP867_08360 [UZM84874.1]; OP867_06640 (fragment) [UZM84560.1]; OP867_00485 [UZM85421.1]; OP867_08345 [UZM86355.1]; OP867_08370 [UZM84876.1]; OP867_00475 [UZM85419.1]; OP867_09860 [UZM86368.1]; OP867_08340 [UZM84871.1]
GT4 (5): OP867_00460 [UZM85416.1]; OP867_00285 (Asp1) [UZM85385.1]; OP867_08225 [UZM84849.1]; OP867_00280 [UZM85384.1]; OP867_08220 [UZM84848.1]
GT28 (1): OP867_03345 (MurG) [UZM85918.1]
GT51 (2): OP867_07870 [UZM84796.1]; OP867_06720 [UZM84574.1]
GT111 (1): OP867_08430 [UZM84887.1]
GT113 (1): OP867_08350 [UZM84872.1]
GT119 (2): OP867_03500 [UZM85948.1]; OP867_02440 [UZM85763.1]
GT125 (1): OP867_08425 [UZM84886.1]
CBM34+GH13 (1): OP867_03825 [UZM86007.1]
CBM50 (4): OP867_08080 [UZM84836.1]; OP867_02095 [UZM85700.1]; OP867_02795 [UZM85831.1]; OP867_03050 [UZM85881.1]